One subsystem of EMBL GEMs Helicobacter suis HS1, a genome-scale metabolic model of Helicobacter suis HS1: 3 reactions and 3 genes.
The model file names no subsystems; reactions are grouped by the subsystem or pathway that their identifiers have in BiGG, VMH, KEGG or MetaCyc, so a group may be only a fragment of its pathway.

reaction | equation | compartment | EC | gene rule | PMID
L-alanine dehydrogenase | L-Alanine + H2O + NAD+ => H+ + NADH + Ammonium + Pyruvate | cytosol | 1.4.1.1 | WP_006564018.1 | -
Carboxyspermidine dehydrogenase | L-Aspartate 4-semialdehyde + H+ + NADPH + Putrescine => H2O + NADP+ + Carboxyspermidine | cytosol | 1.5.1.43 | HXS61_RS04425 [WP_006565150_1] | -
Carboxynorspermidine decarboxylase | H+ + Carboxyspermidine => CO2 + Spermidine | cytosol | 4.1.1.96 | WP_006564319.1 | -

Subsystem: Amino Acid Metabolism